# Vancomycin resistance - Synechococcus elongatus PCC 7942 = FACHB-805
KEGG pathway syf01502
Organism: Synechococcus elongatus PCC 7942 = FACHB-805 (Prokaryotes > Bacteria > Cyanobacteriota > Synechococcus)
Projected from a reference pathway through KEGG orthologs, so not all of it need apply to this organism.
Class: Human Diseases > Drug resistance: antimicrobial

Vancomycin (VCM) is a glycopeptide antibiotic agent that inhibits the synthesis of peptidolgycan in the production of bacterial cell walls. It is active in most Gram-positive bacteria and acts by binding to the D-Ala-D-Ala C-terminus of pentapeptide, thus blocking the addition of subunits to the peptidoglycan backbone. The resistance to VCM was first described among enterococci in the late 1980s in Europe. Subsequently, vancomycin-resistant enteococci (VRE) have been observed in many countries. The genes encoding resistance are carried on plasmids that can tranfer themselves from cell to cell and on tranponsons that can jump from plamids to the chromosome. Up to now, at least six resistance operon types are characterized, namely VanA, VanB, VanC, VanD, VanE and VanG. The VanA and VanB operons are detected on plasmids or in the chromosome, whereas the rest are found in the chromosome. In addition, Streptomyces, which is non-pathogenic, non-glycopeptide-producing actinomycete, also shows high-level resistance to VCM. In Streptomyces, novel genes (vanK and vanJ) are characterized with no counterparts found in the resistance clusters of pathogenic bacteria. The expression of vancomycin resistance pathway is induced by the VanS-VanR two component system, and D-Ala-D-Lac or D-Ala-D-Ser dipsipeptides are formed in place of D-Ala-D-Ala dipeptide. Thus, VCM cannot bind to pentadepsipeptide[D-Lac] or pentadepsipeptide[D-Ser]. The D-Ala-D-Lac variation shows high levels of resistance to VCM, especially in VanA type, wheras the D-Ala-D-Ser variation shows low levels of resistance. The modified pepidoglycan can interact with cross-linking enzymes (PBPs), thus cell wall is successfully formed.

## Genes
  Synpcc7942_0432: D-alanyl-D-alanine dipeptidase-like [K08641; EC 3.4.13.22]
  Synpcc7942_2375: D-alanine--D-alanine ligase [K01921; EC 6.3.2.4]
  Synpcc7942_2201: alanine racemase [K01775; EC 5.1.1.1]
  Synpcc7942_1841: UDP-N-acetylmuramoyl-tripeptide--D-alanyl-D-alanine ligase [K01929; EC 6.3.2.10]
  Synpcc7942_0152: Phospho-N-acetylmuramoyl-pentapeptide-transferase [K01000; EC 2.7.8.13]
  Synpcc7942_2312: UDP-N-acetylglucosamine--N-acetylmuramyl-(pentapeptide) pyrophosphoryl-undecaprenol N-acetylglucosamine transferase [K02563; EC 2.4.1.227]
  Synpcc7942_1672: vanY D-Ala-D-Ala carboxypeptidase. Metallo peptidase. MEROPS family M15B [K07260; EC 3.4.17.14]
